Heme O biosynthesis in Sinosporangium album

Class: Porphyrin-containing compound metabolism. Proteins placed by automatic annotation (unreviewed entries).

Sub-pathway: heme O from protoheme
Step 1 of 1: heme o synthase (EC 2.5.1.141). Genes: ctaB (SAMN05421505_10750, A0A1G7WIQ2)
  heme b + (2E,6E)-farnesyl diphosphate + H2O = Fe(II)-heme o + diphosphate [RHEA:28070]
